Glycolysis in Dialister micraerophilus DSM 19965

Class: Carbohydrate degradation. Proteins placed by automatic annotation (unreviewed entries).

Sub-pathway: D-glyceraldehyde 3-phosphate from glycerone phosphate
Step 1 of 1: triose-phosphate isomerase (EC 5.3.1.1). Genes: tpiA (HMPREF9083_1171, F2BYA3)
  D-glyceraldehyde 3-phosphate = dihydroxyacetone phosphate [RHEA:18585]

Sub-pathway: pyruvate from D-glyceraldehyde 3-phosphate
Step 2 of 5: phosphoglycerate kinase (EC 2.7.2.3). Genes: pgk (HMPREF9083_1170, F2BYA2)
  (2R)-3-phosphoglycerate + ATP = (2R)-3-phospho-glyceroyl phosphate + ADP [RHEA:14801]
Step 3 of 5: phosphoglycerate mutase (2,3-diphosphoglycerate-dependent) (EC 5.4.2.11); phosphoglycerate mutase (2,3-diphosphoglycerate-independent) (EC 5.4.2.12). Genes: gpm (HMPREF9083_0295, F2BVR4)
  (2R)-2-phosphoglycerate = (2R)-3-phosphoglycerate [RHEA:15901]
Step 4 of 5: phosphopyruvate hydratase (EC 4.2.1.11). Genes: eno (HMPREF9083_1172, F2BYA4)
  (2R)-2-phosphoglycerate = phosphoenolpyruvate + H2O [RHEA:10164]
